Pathway: Carotenoid biosynthesis - Methylophaga frappieri
KEGG pathway mec00906
Organism: Methylophaga frappieri (Prokaryotes > Bacteria > other Gammaproteobacteria > Methylophaga)
Projected from a reference pathway through KEGG orthologs, so not all of it need apply to this organism.
Only part of this genome's gene assignments is listed here.
Class: Metabolism > Metabolism of terpenoids and polyketides

Reactions:
  Geranylgeranyl diphosphate => Prephytoene diphosphate. 2 Geranylgeranyl diphosphate <=> Diphosphate + Prephytoene diphosphate (R02065, EC 2.5.1.32). Catalysed by 15-cis-phytoene synthase: Q7C_2167.
  Prephytoene diphosphate => 15-cis-Phytoene. Prephytoene diphosphate <=> Diphosphate + 15-cis-Phytoene (R04218, EC 2.5.1.32). Catalysed by 15-cis-phytoene synthase: Q7C_2167.
  Prephytoene diphosphate => 15-cis-Phytoene. Prephytoene diphosphate <=> all-trans-Phytoene + Diphosphate (R07270, EC 2.5.1.32). Catalysed by 15-cis-phytoene synthase: Q7C_2167.
